One subsystem of AGORA2 Lachnospiraceae nov ERR1204066, a genome-scale metabolic model of Lachnospiraceae nov ERR1204066, version 2.01: 6 reactions and 9 genes.
Reactions are grouped by the subsystem they have in other AGORA2 strains.

1. hydroxyethylthiazole kinase, EC 2.7.1.50
   4-Methyl-5-(2-hydroxyethyl)-thiazole + ATP => 4-Methyl-5-(2-phosphoethyl)-thiazole + ADP + proton  (cytoplasm)
   Genes: ERR1204066.contigs.RAST.CDS.1875
   MetaNetX MNXR2946

2. thiamine-phosphate diphosphorylase, EC 2.5.1.3
   2-Methyl-4-amino-5-hydroxymethylpyrimidine diphosphate + 4-Methyl-5-(2-phosphoethyl)-thiazole + proton => Diphosphate + Thiamin monophosphate  (cytoplasm)
   Genes: ERR1204066.contigs.RAST.CDS.1876
   MetaNetX MNXR55960

3. hydroxymethylpyrimidine kinase (ATP), EC 2.7.1.49
   4-Amino-5-hydroxymethyl-2-methylpyrimidine + ATP => 4-Amino-2-methyl-5-phosphomethylpyrimidine + ADP + proton  (cytoplasm)
   Genes: ERR1204066.contigs.RAST.CDS.1878
   MetaNetX MNXR2985

4. phosphomethylpyrimidine kinase, EC 2.7.4.7
   4-Amino-2-methyl-5-phosphomethylpyrimidine + ATP => 2-Methyl-4-amino-5-hydroxymethylpyrimidine diphosphate + ADP  (cytoplasm)
   Genes: ERR1204066.contigs.RAST.CDS.1878
   MetaNetX MNXR69768

5. thiazole phosphate synthesis
   ATP + L-cysteine + 1-deoxy-D-xylulose 5-phosphate + L-tyrosine => 4-Hydroxy-benzyl alcohol + 4-Methyl-5-(2-phosphoethyl)-thiazole + L-alanine + AMP + Carbon dioxide + Water + proton + Diphosphate  (cytoplasm)
   Genes: (ERR1204066.contigs.RAST.CDS.611 or ERR1204066.contigs.RAST.CDS.2482 or ERR1204066.contigs.RAST.CDS.2586 or ERR1204066.contigs.RAST.CDS.2032) and unknown genes and ERR1204066.contigs.RAST.CDS.705 and unknown gene
   MetaNetX MNXR69971

6. Thiamin Pyrophosphokinase (Ec 2.7.6.2)
   ATP + Thiamin => AMP + proton + Thiamine diphosphate  (cytoplasm)
   Genes: ERR1204066.contigs.RAST.CDS.2560
   KEGG R00619; MetaNetX MNXR104886

Genes: ERR1204066.contigs.RAST.CDS.1875, ERR1204066.contigs.RAST.CDS.1878, ERR1204066.contigs.RAST.CDS.611, ERR1204066.contigs.RAST.CDS.2482, ERR1204066.contigs.RAST.CDS.2586, ERR1204066.contigs.RAST.CDS.2032, ERR1204066.contigs.RAST.CDS.705, ERR1204066.contigs.RAST.CDS.2560, ERR1204066.contigs.RAST.CDS.1876

Subsystem: Thiamine metabolism